Lysine biosynthesis in Pseudogracilibacillus sp.
Subsystem of Pseudogracilibacillus_sp__MAG_01__testmultiplegenomes_RAST_fbamodel_SEED_model (TheMEMOLab/SalmonMicrobialGenomeAtlas_SMGA), a genome-scale metabolic model of Pseudogracilibacillus sp.. It holds 6 reactions and 6 genes.
The model file names no subsystems; reactions are grouped by the subsystem or pathway that their identifiers have in BiGG, VMH, KEGG or MetaCyc, so a group may be only a fragment of its pathway.

reaction | equation | compartment | EC | gene rule | PMID
LL-2,6-Diaminoheptanedioate 2-epimerase | LL-2,6-Diaminopimelate ⇌ meso-2,6-Diaminopimelate | cytosol_0 | 5.1.1.7 | Pseudogracilibacillus_sp._MAG_01__testmultiplegenomes.RAST.CDS.1114 | -
UDP N acetylmuramoyl L alanyl D glutamate L meso 2 6 diaminoheptanedioate gamma ligase ADP forming | ATP + meso-2,6-Diaminopimelate + UDP-N-acetylmuramoyl-L-alanyl-D-glutamate → ADP + Phosphate + H+ + UDP-N-acetylmuramoyl-L-alanyl-D-gamma-glutamyl-meso-2-6-diaminopimelate | cytosol_0 | 6.3.2.13 | Pseudogracilibacillus_sp._MAG_01__testmultiplegenomes.RAST.CDS.1250 or Pseudogracilibacillus_sp._MAG_01__testmultiplegenomes.RAST.CDS.1185 | -
UDP N acetylmuramoyl L alanyl D glutamyl meso 2 6 diaminoheptanedioate D alanyl D alanine ligaseADP forming | ATP + Ala-Ala + UDP-N-acetylmuramoyl-L-alanyl-D-gamma-glutamyl-meso-2-6-diaminopimelate → ADP + Phosphate + H+ + UDP-N-acetylmuramoyl-L-alanyl-D-glutamyl-6-carboxy-L-lysyl-D-alanyl- D-alanine | cytosol_0 | 6.3.2.10, 6.3.2.15 | Pseudogracilibacillus_sp._MAG_01__testmultiplegenomes.RAST.CDS.1186 | -
meso 2 6 diaminoheptanedioate carboxy lyase L lysine forming | H+ + meso-2,6-Diaminopimelate → CO2 + L-Lysine | cytosol_0 | 4.1.1.20 | Pseudogracilibacillus_sp._MAG_01__testmultiplegenomes.RAST.CDS.869 | -
rxn03012 | L-2-Amino-6-oxopimelate → H2O + H+ + tetrahydrodipicolinate | cytosol_0 | 3.5.99.- | unknown gene | -
L-aspartate-4-semialdehyde hydro-lyase [adding pyruvate and cyclizing; (2S,4S)-4-hydroxy-2,3,4,5-tetrahydrodipicolinate-forming] | Pyruvate + L-Aspartate4-semialdehyde ⇌ H2O + H+ + (2S,4S)-4-Hydroxy-2,3,4,5-tetrahydrodipicolinate | cytosol_0 | 4.3.3.7 | Pseudogracilibacillus_sp._MAG_01__testmultiplegenomes.RAST.CDS.139 | -